Molybdopterin biosynthesis in Deferribacteraceae bacterium V6Fe1

Genome GCA_022813675.1 (Deferribacterota); 11 of 12 orthologous groups present.

- ModA, ABC-type molybdate transport system, periplasmic component (COG0725): DSN97_04115 (UOD35517.1, 281 aa), DSN97_10530 (UOD34570.1, 316 aa), DSN97_11340 (UOD34719.1, 311 aa)
- ModB, ABC-type molybdate transport system, permease component (COG4149): DSN97_04120 (UOD35518.1, 263 aa)
- MoaA, GTP 3',8-cyclase MoaA (COG2896; EC 4.1.99.22): DSN97_03280 (UOD35368.1, 329 aa)
  GTP + AH2 + S-adenosyl-L-methionine = (8S)-3',8-cyclo-7,8-dihydroguanosine 5'-triphosphate + 5'-deoxyadenosine + L-methionine + A + H(+)
- MoaC, Molybdenum cofactor biosynthesis enzyme MoaC (COG0315; EC 4.6.1.17): DSN97_02220 (UOD35174.1, 160 aa)
  (8S)-3',8-cyclo-7,8-dihydroguanosine 5'-triphosphate = cyclic pyranopterin phosphate + diphosphate
- MoaE, Molybdopterin synthase catalytic subunit MoaE (COG0314; EC 2.8.1.12): DSN97_01570 (UOD35053.1, 131 aa)
  2 [molybdopterin-synthase sulfur-carrier protein]-C-terminal-Gly-aminoethanethioate + cyclic pyranopterin phosphate + H2O = molybdopterin + 2 [molybdopterin-synthase sulfur-carrier protein]-C-terminal Gly-Gly + 2 H(+)
- MoaD, Molybdopterin synthase sulfur carrier subunit MoaD (COG1977; EC 2.8.1.12): DSN97_02845 (UOD35297.1, 93 aa)
  2 [molybdopterin-synthase sulfur-carrier protein]-C-terminal-Gly-aminoethanethioate + cyclic pyranopterin phosphate + H2O = molybdopterin + 2 [molybdopterin-synthase sulfur-carrier protein]-C-terminal Gly-Gly + 2 H(+)
- MobA, Molybdopterin-guanine dinucleotide biosynthesis protein A (COG0746; EC 2.7.7.77): DSN97_10655 (UOD34592.1, 204 aa)
  Mo-molybdopterin + GTP + H(+) = Mo-molybdopterin guanine dinucleotide + diphosphate
- MobB, Molybdopterin-guanine dinucleotide biosynthesis adapter protein (COG1763): DSN97_03115 (UOD35338.1, 211 aa), DSN97_10470 (UOD34564.1, 219 aa)
- ThiF, Molybdopterin biosynthesis adenylyltransferase (COG0476; EC 2.7.7.80): DSN97_02850 (UOD35845.1, 221 aa)
  [molybdopterin-synthase sulfur-carrier protein]-C-terminal Gly-Gly + ATP + H(+) = [molybdopterin-synthase sulfur-carrier protein]-C-terminal Gly-Gly-AMP + diphosphate
- MoeA, Molybdopterin Mo-transferase (COG0303; EC 2.10.1.1): DSN97_03925 (UOD35485.1, 410 aa), DSN97_10475 (UOD34565.1, 395 aa)
  adenylyl-molybdopterin + molybdate = Mo-molybdopterin + AMP + H(+)
- MoaB, Molybdopterin adenylyltransferase MoaB/MogA (COG0521; EC 2.7.7.75): DSN97_04105 (UOD35515.1, 309 aa)
  molybdopterin + ATP + H(+) = adenylyl-molybdopterin + diphosphate
Not found in this genome: ModC (COG4148)
